Pathway: Various types of N-glycan biosynthesis - Saccharomycodes ludwigii
KEGG pathway slud00513
Organism: Saccharomycodes ludwigii (Eukaryotes > Fungi > Ascomycetes > Saccharomycetes)
Derived from the reference map by orthology, which does not show that the pathway is active here.
Class: Metabolism > Glycan biosynthesis and metabolism

## Reactions
* (Glc)3 (GlcNAc)2 (Man)9 (PP-Dol)1 + Protein asparagine => Dolichyl diphosphate + (Glc)3 (GlcNAc)2 (Man)9 (Asn)1. Protein asparagine + G00008 <=> Dolichyl diphosphate + G00009 (R05976, EC 2.4.99.18). Catalysed by dolichyl-diphosphooligosaccharide---protein glycosyltransferase subunit 4: SCDLUD_003009; dolichyl-diphosphooligosaccharide---protein glycosyltransferase: SCDLUD_001483; dolichyl-diphosphooligosaccharide---protein glycosyltransferase subunit DAD1/OST2: SCDLUD_002913; dolichyl-diphosphooligosaccharide---protein glycosyltransferase subunit 3/6: SCDLUD_002937; dolichyl-diphosphooligosaccharide---protein glycosyltransferase subunit DDOST/WBP1: SCDLUD_005159.
* (GlcNAc)2 (Man)9 (Asn)1 => (GlcNAc)2 (Man)8 (Asn)1. H2O + G00011 <=> D-Mannose + G10694 (R06722, EC 3.2.1.209). Catalysed by endoplasmic reticulum Man9GlcNAc2 1,2-alpha-mannosidase: SCDLUD_004365.
* (GlcNAc)2 (Man)5 (Asn)1 => (GlcNAc)2 (Man)9 (Asn)1. GDP-D-mannose + G10694 <=> GDP + G01813 (R08599, EC 2.4.1.232). Catalysed by alpha 1,6-mannosyltransferase: SCDLUD_001544.
* GDP-D-mannose + N,N'-Chitobiosyldiphosphodolichol <=> GDP + G00003 (R05972, EC 2.4.1.142). Catalysed by beta-1,4-mannosyltransferase: SCDLUD_000575.
* GDP-D-mannose + G00003 <=> GDP + G00004 (R05973, EC 2.4.1.132). Catalysed by alpha-1,3/alpha-1,6-mannosyltransferase: SCDLUD_001106.
* G00005 + GDP-D-mannose <=> G10526 + GDP (R06127, EC 2.4.1.131). Catalysed by alpha-1,2-mannosyltransferase: SCDLUD_002776.
* G10526 + GDP-D-mannose <=> G00006 + GDP (R06128, EC 2.4.1.131). Catalysed by alpha-1,2-mannosyltransferase: SCDLUD_002776.
* GDP-D-mannose + G00004 <=> GDP + G00005 (R06238, EC 2.4.1.257). Catalysed by alpha-1,3/alpha-1,6-mannosyltransferase: SCDLUD_001106.
* Dolichyl phosphate D-mannose + G00006 <=> Dolichyl phosphate + G10595 (R06258, EC 2.4.1.258). Catalysed by alpha-1,3-mannosyltransferase: SCDLUD_000157.
* Dolichyl phosphate D-mannose + G10596 <=> Dolichyl phosphate + G10597 (R06260, EC 2.4.1.260). Catalysed by alpha-1,6-mannosyltransferase: SCDLUD_003737.
* Dolichyl phosphate D-mannose + G10597 <=> Dolichyl phosphate + G00007 (R06261, EC 2.4.1.261). Catalysed by alpha-1,2-mannosyltransferase: SCDLUD_003021.

## Other genes on the map
* SCDLUD_001970: hypothetical protein [K05529; EC 2.4.1.232]
* SCDLUD_001265: hypothetical protein [K05530; EC 2.4.1.-]
* SCDLUD_001939: hypothetical protein [K05531; EC 2.4.1.-]
* SCDLUD_003946: hypothetical protein [K05532; EC 2.4.1.-]
* SCDLUD_003381: hypothetical protein [K05533; EC 2.4.1.-]
* SCDLUD_002229: hypothetical protein [K05534; EC 2.4.1.-]
* SCDLUD_002545: hypothetical protein [K05535; EC 2.4.1.-]
* SCDLUD_002555: hypothetical protein [K05535; EC 2.4.1.-]

## Compounds on the reference map, across all species
(GlcNAc)2 (Man)9 (Asn)1; (GlcNAc)2 (Man)5 (Asn)1; (GlcNAc)3 (Man)5 (Asn)1; (GlcNAc)3 (Man)3 (Asn)1; (GlcNAc)4 (Man)3 (Asn)1; Core fucose; (Gal)2 (GlcNAc)4 (LFuc)1 (Man)3 (Asn)1; (GlcNAc)4 (Man)3 (Xyl)1 (Asn)1; (GlcNAc)2 (Man)9 (Asn)1; (GlcNAc)3 (LFuc)2 (Man)3; (GlcNAc)2 (LFuc)1 (Man)3 (Xyl)1 (Asn)1; (GlcNAc)2 (Man)8 (Asn)1; (Gal)2 (GlcNAc)4 (LFuc)1 (Man)3 (Neu5Ac)2 (Asn)1; (GlcNAc)3 (LFuc)1 (Man)3 (Asn)1; (GlcNAc)2 (Man)10 (Asn)1; (GlcNAc)2 (LFuc)2 (Man)3 (Asn)1; (GalNAc)2 (GlcNAc)4 (LFuc)1 (Man)3 (Asn)1; (GlcNAc)2 (Man)13 (Asn)1; (GalNAc)2 (GlcNAc)4 (LFuc)1 (Man)3 (S)2 (Asn)1; (Gal)2 (GlcNAc)4 (LFuc)3 (Man)3 (Xyl)1 (Asn)1; (GlcNAc)2 (Man)15 (Asn)1; (GlcNAc)2 (Man)15 (Asn)1; (GlcNAc)2 (Man)19 (Asn)1; (GlcNAc)2 (Man)23 (Asn)1; (GlcNAc)2 (Man)24 (P)1 (Asn)1; (GlcNAc)2 (Man)31 (P)1 (Asn)1; (Gal)2 (GlcNAc)4 (LFuc)1 (Man)3 (Xyl)1 (Asn)1; (GlcNAc)4 (LFuc)1 (Man)3 (Xyl)1 (Asn)1; (Gal)1 (GlcNAc)3 (LFuc)1 (Man)3 (Asn)1; (Gal)1 (GlcNAc)2 (LFuc)1 (Man)3 (Asn)1; (Gal)1 (GlcNAc)2 (LFuc)2 (Man)3 (Asn)1

## Related pathways
* N-Glycan biosynthesis
